Coenzyme F0 biosynthesis in Nocardia otitidiscaviarum

Class: Cofactor biosynthesis. Proteins placed by automatic annotation (unreviewed entries).

Member: 5-amino-6-(D-ribitylamino)uracil--L-tyrosine 4-hydroxyphenyl transferase (EC 2.5.1.147); 7,8-didemethyl-8-hydroxy-5-deazariboflavin synthase (EC 4.3.1.32). Genes: NCTC1934_00578 (A0A378Y7E4)
  5-amino-6-(D-ribitylamino)uracil + L-tyrosine + S-adenosyl-L-methionine = 5-amino-5-(4-hydroxybenzyl)-6-(D-ribitylimino)-5,6-dihydrouracil + 2-iminoacetate + 5'-deoxyadenosine + L-methionine + H(+) [RHEA:55200]
  5-amino-5-(4-hydroxybenzyl)-6-(D-ribitylimino)-5,6-dihydrouracil + S-adenosyl-L-methionine = 7,8-didemethyl-8-hydroxy-5-deazariboflavin + 5'-deoxyadenosine + L-methionine + NH4(+) + H(+) [RHEA:55204]
